AMP biosynthesis via de novo pathway in Stieleria neptunia

Class: Purine metabolism. Proteins placed by automatic annotation (unreviewed entries).

Sub-pathway: AMP from IMP
Step 1 of 2: adenylosuccinate synthase (EC 6.3.4.4). Genes: purA (Enr13x_40160, A0A518HTK8)
  IMP + L-aspartate + GTP = N(6)-(1,2-dicarboxyethyl)-AMP + GDP + phosphate + 2 H(+) [RHEA:15753]
Step 2 of 2: adenylosuccinate lyase (EC 4.3.2.2). Genes: purB (Enr13x_67370, A0A518I178)
  (2S)-2-[5-amino-1-(5-phospho-beta-D-ribosyl)imidazole-4-carboxamido]succinate = 5-amino-1-(5-phospho-beta-D-ribosyl)imidazole-4-carboxamide + fumarate [RHEA:23920]
  N(6)-(1,2-dicarboxyethyl)-AMP = fumarate + AMP [RHEA:16853]
